Pyridoxal 5'-phosphate biosynthesis in Tremella mesenterica

Class: Cofactor biosynthesis. Proteins placed by automatic annotation (unreviewed entries).

Member: pyridoxal 5'-phosphate synthase (glutamine hydrolyzing) (EC 4.3.3.6). Genes: M231_03575 (A0A4Q1BMW0)
  aldehydo-D-ribose 5-phosphate + D-glyceraldehyde 3-phosphate + L-glutamine = pyridoxal 5'-phosphate + L-glutamate + phosphate + 3 H2O + H(+) [RHEA:31507]
